PpGpp biosynthesis in Streptococcus pneumoniae D39

Class: Purine metabolism. Proteins placed by automatic annotation (unreviewed entries).

Sub-pathway: ppGpp from GTP
Step 1 of 2: GTP diphosphokinase (EC 2.7.6.5). Genes: relA (SPD_1458, A0A0H2ZP47)
  GTP + ATP = guanosine 3'-diphosphate 5'-triphosphate + AMP [RHEA:22088]

Not placed at a step:
Other members. Genes: SPD_0982 (A0A0H2ZN46)
